UDP-alpha-D-glucuronate biosynthesis in Blautia obeum

Class: Nucleotide-sugar biosynthesis. Proteins placed by automatic annotation (unreviewed entries).

Sub-pathway: UDP-alpha-D-glucuronate from UDP-alpha-D-glucose
Step 1 of 1: UDP-glucose 6-dehydrogenase (EC 1.1.1.22). Genes: ugd_1 (ROSSTS7063_01144, A0A173WYC0), ugd_2 (ROSSTS7063_02547, A0A414I816)
  UDP-alpha-D-glucose + 2 NAD(+) + H2O = UDP-alpha-D-glucuronate + 2 NADH + 3 H(+) [RHEA:23596]
